Signaling by VEGF

Organism: Dictyostelium discoideum
Source: Reactome R-DDI-194138; GO: vascular endothelial growth factor receptor signaling pathway (GO:0048010)

Inferred computationally, by protein orthology, from the curated human pathway; names of forms and residue numbers follow that pathway's proteins.

Part of: Signaling by Receptor Tyrosine Kinases
Contains the pathways:
- VEGFA-VEGFR2 Pathway

Evidence (PubMed): 16835467, 15585754, 16336962, 13678960, 16633338

Participating genes (sub-pathways included) (34): DDB_G0273293, DDB_G0274211, DDB_G0277675, DDB_G0280437, DDB_G0282055, DDB_G0284177, DDB_G0288795, DDB_G0293786, hspD, lst8, nfaA, ngap, pdkA, piaA, pkbA, rasB, rasC, rasD, rasG, rasS, rasU, rasV, rasW, rasX, rasY, rasZ, redB, ripA, rsmA, rsmB, sgkA, sgkB, sgkC, tor